A KEGG organism pathway
Organism: Limosilactobacillus reuteri SD2112 (Prokaryotes > Bacteria > Bacilli > Limosilactobacillus)
Genes are placed on KEGG's reference pathway by orthology. The organism may not use every step.

## Genes
  HMPREF0538_21501: ABC transporter, substrate-binding protein, family 3 [K02424]
  rpoD (HMPREF0538_21998): RNA polymerase sigma factor RpoD [K03086]

The pathway described above: Flagellar assembly - Limosilactobacillus reuteri SD2112
KEGG pathway lru02040
Class: Cellular Processes > Cell motility
